Organism: Roseivirga misakiensis. Proteins placed by automatic annotation (unreviewed entries).

Sub-pathway: chorismate from D-erythrose 4-phosphate and phosphoenolpyruvate
Step 3 of 7: 3-dehydroquinate dehydratase (EC 4.2.1.10). Genes: aroQ (BFP71_11405, A0A1E5SY86)
  3-dehydroquinate = 3-dehydroshikimate + H2O [RHEA:21096]
Step 5 of 7: shikimate kinase (EC 2.7.1.71). Genes: aroK (BFP71_18885, A0A1E5T257)
  shikimate + ATP = 3-phosphoshikimate + ADP + H(+) [RHEA:13121]
Step 6 of 7: 3-phosphoshikimate 1-carboxyvinyltransferase (EC 2.5.1.19). Genes: aroA (BFP71_08560, A0A1E5SKF0)
  3-phosphoshikimate + phosphoenolpyruvate = 5-O-(1-carboxyvinyl)-3-phosphoshikimate + phosphate [RHEA:21256]
Step 7 of 7: chorismate synthase (EC 4.2.3.5). Genes: aroC (BFP71_06830, A0A1E5T362)
  5-O-(1-carboxyvinyl)-3-phosphoshikimate = chorismate + phosphate [RHEA:21020]

Pathway: chorismate biosynthesis (metabolic intermediate biosynthesis) in Roseivirga misakiensis.
